Pathway: Porphyrin metabolism - Campylobacter gracilis
KEGG pathway cgra00860
Organism: Campylobacter gracilis (Prokaryotes > Bacteria > Campylobacterota > Campylobacter)
Derived from the reference map by orthology, which does not show that the pathway is active here.
Class: Metabolism > Metabolism of cofactors and vitamins

Heme biosynthesis, plants and bacteria, glutamate => heme (module M00121, complete in this genome)
1) L-Glutamate => L-Glutamyl-tRNA(Glu). tRNA(Glu) + L-Glutamate + ATP <=> L-Glutamyl-tRNA(Glu) + Diphosphate + AMP (R05578, EC 6.1.1.17). Catalysed by glutamyl-tRNA synthetase: gltX2 (CGRAC_0293).
2) L-Glutamyl-tRNA(Glu) => (S)-4-Amino-5-oxopentanoate. L-Glutamyl-tRNA(Glu) + NADPH + H+ <=> (S)-4-Amino-5-oxopentanoate + tRNA(Glu) + NADP+ (R04109, EC 1.2.1.70). Catalysed by glutamyl-tRNA reductase: hemA (CGRAC_1085).
3) (S)-4-Amino-5-oxopentanoate => 5-Aminolevulinate. 5-Aminolevulinate <=> (S)-4-Amino-5-oxopentanoate (R02272, EC 5.4.3.8). Catalysed by glutamate-1-semialdehyde 2,1-aminomutase: hemL (CGRAC_1253).
4) 5-Aminolevulinate => Porphobilinogen. 2 5-Aminolevulinate <=> Porphobilinogen + 2 H2O (R00036, EC 4.2.1.24). Catalysed by porphobilinogen synthase: hemB (CGRAC_1622).
5) Porphobilinogen => Hydroxymethylbilane. 4 Porphobilinogen + H2O <=> Hydroxymethylbilane + 4 Ammonia (R00084, EC 2.5.1.61). Catalysed by hydroxymethylbilane synthase: hemC (CGRAC_1096).
6) Hydroxymethylbilane => Uroporphyrinogen III. Hydroxymethylbilane <=> Uroporphyrinogen III + H2O (R03165, EC 4.2.1.75). Catalysed by uroporphyrinogen-III synthase: hemD (CGRAC_0096).
7) Uroporphyrinogen III => Coproporphyrinogen III. Uroporphyrinogen III <=> Coproporphyrinogen III + 4 CO2 (R03197, EC 4.1.1.37). Catalysed by uroporphyrinogen decarboxylase: hemE (CGRAC_1656).
8) Coproporphyrinogen III => Protoporphyrinogen IX. Coproporphyrinogen III + 2 S-Adenosyl-L-methionine <=> Protoporphyrinogen IX + 2 CO2 + 2 L-Methionine + 2 5'-Deoxyadenosine (R06895, EC 1.3.98.3). Catalysed by oxygen-independent coproporphyrinogen III oxidase: hemN3 (CGRAC_1617).
9) Protoporphyrinogen IX => Protoporphyrin. Protoporphyrinogen IX + 3 Acceptor <=> Protoporphyrin + 3 Reduced acceptor (R12605, EC 1.3.99.-). Catalysed by protoporphyrinogen IX oxidase: CGRAC_2185.
10) Protoporphyrin => Heme. Protoporphyrin + Fe2+ <=> Heme + 2 H+ (R00310, EC 4.98.1.1). Catalysed by protoporphyrin/coproporphyrin ferrochelatase: hemH (CGRAC_0963).

Further reactions
Coproporphyrin III => Fe-coproporphyrin III. Fe-coproporphyrin III + 2 H+ <=> Coproporphyrin III + Fe2+ (R11329, EC 4.99.1.9). Catalysed by protoporphyrin/coproporphyrin ferrochelatase: hemH.
Uroporphyrinogen I => Coproporphyrinogen I. Uroporphyrinogen I <=> Coproporphyrinogen I + 4 CO2 (R04972, EC 4.1.1.37). Catalysed by uroporphyrinogen decarboxylase: hemE.

Modules complete in this genome
Heme biosynthesis, plants and bacteria, glutamate => heme (M00121)
